Pathway: Glycerophospholipid metabolism - Aquihabitans sp. G128
KEGG pathway aqz00564
Organism: Aquihabitans sp. G128 (Prokaryotes > Bacteria > Actinomycetota > Aquihabitans)
The steps and any description are KEGG's general ones. This genome's genes are matched to them by orthology.
Class: Metabolism > Lipid metabolism

[Phosphatidylethanolamine (PE) biosynthesis, PA => PS => PE (module M00093, complete in this genome)]
1) Phosphatidate => CDP-diacylglycerol. CTP + Phosphatidate <=> Diphosphate + CDP-diacylglycerol (R01799, EC 2.7.7.41). Catalysed by phosphatidate cytidylyltransferase: KSP35_07370.
2) CDP-diacylglycerol => Phosphatidylserine. CDP-diacylglycerol + L-Serine <=> CMP + Phosphatidylserine (R01800, EC 2.7.8.8). Catalysed by CDP-diacylglycerol---serine O-phosphatidyltransferase: KSP35_09950.
3) Phosphatidylserine => Phosphatidylethanolamine. Phosphatidylserine <=> Phosphatidylethanolamine + CO2 (R02055, EC 4.1.1.65). Catalysed by phosphatidylserine decarboxylase: KSP35_09955.

[Further reactions]
- Phosphatidylcholine => Choline phosphate + 1,2-Diacyl-sn-glycerol. Phosphatidylcholine + H2O <=> 1,2-Diacyl-sn-glycerol + Choline phosphate (R01312, EC 3.1.4.3). Catalysed by phospholipase C: KSP35_04125.
- sn-Glycero-3-phosphocholine => sn-Glycerol 3-phosphate + Choline. sn-Glycero-3-phosphocholine + H2O <=> Choline + sn-Glycerol 3-phosphate (R01030, EC 3.1.4.46). Catalysed by glycerophosphoryl diester phosphodiesterase: KSP35_00620, KSP35_03715, KSP35_04530, KSP35_22095.
- sn-Glycerol 3-phosphate <=> Glycerone phosphate. sn-Glycerol 3-phosphate + NAD+ <=> Glycerone phosphate + NADH + H+ (R00842, EC 1.1.1.94). Catalysed by glycerol-3-phosphate dehydrogenase (NAD(P)+): KSP35_08860.
- 1-Acyl-sn-glycerol 3-phosphate => Phosphatidate. Phosphatidate + CoA <=> 1-Acyl-sn-glycerol 3-phosphate + Acyl-CoA (R02241, EC 2.3.1.51). Catalysed by 1-acyl-sn-glycerol-3-phosphate acyltransferase: KSP35_02550, KSP35_03000, KSP35_04130.
- sn-Glycerol 3-phosphate <=> Glycerone phosphate. sn-Glycerol 3-phosphate + NADP+ <=> Glycerone phosphate + NADPH + H+ (R00844, EC 1.1.1.94). Catalysed by glycerol-3-phosphate dehydrogenase (NAD(P)+): KSP35_08860.
- sn-Glycerol 3-phosphate <=> Glycerone phosphate. sn-Glycerol 3-phosphate + FAD <=> Glycerone phosphate + FADH2 (R00848, EC 1.1.5.3). Catalysed by glycerol-3-phosphate dehydrogenase: KSP35_05895.
- sn-Glycerol 3-phosphate => CDP-glycerol. CTP + sn-Glycerol 3-phosphate <=> Diphosphate + CDP-glycerol (R00856, EC 2.7.7.39). Catalysed by glycerol-3-phosphate cytidylyltransferase: KSP35_11990.
- Phosphatidylethanolamine => Ethanolamine phosphate + 1,2-Diacyl-sn-glycerol. Phosphatidylethanolamine + H2O <=> 1,2-Diacyl-sn-glycerol + Ethanolamine phosphate (R02052, EC 3.1.4.3). Catalysed by phospholipase C: KSP35_04125.
- sn-Glycero-3-phosphoethanolamine => Ethanolamine + sn-Glycerol 3-phosphate. sn-Glycero-3-phosphoethanolamine + H2O <=> Ethanolamine + sn-Glycerol 3-phosphate (R01470, EC 3.1.4.46). Catalysed by glycerophosphoryl diester phosphodiesterase: KSP35_00620, KSP35_03715, KSP35_04530, KSP35_22095.
- CDP-diacylglycerol => Phosphatidylglycerophosphate. CDP-diacylglycerol + sn-Glycerol 3-phosphate <=> CMP + Phosphatidylglycerophosphate (R01801, EC 2.7.8.5). Catalysed by CDP-diacylglycerol---glycerol-3-phosphate 3-phosphatidyltransferase: KSP35_06860.
- Phosphatidylglycerol => 1,2-Diacyl-sn-glycerol + 1,2-Diacyl-sn-glycerol. Phosphatidylglycerol + H2O <=> 1,2-Diacyl-sn-glycerol + sn-Glycerol 3-phosphate (R02027, EC 3.1.4.3). Catalysed by phospholipase C: KSP35_04125.
- CDP-diacylglycerol + Phosphatidylglycerol => Cardiolipin. Phosphatidylglycerol + CDP-diacylglycerol <=> Cardiolipin + CMP (R02030, EC 2.7.8.41). Catalysed by cardiolipin synthase (CMP-forming): KSP35_04010.

[Modules complete in this genome]
- Phosphatidylethanolamine (PE) biosynthesis, PA => PS => PE (M00093)
